Coenzyme A biosynthesis in Erysipelothrix piscisicarius

Class: Cofactor biosynthesis. Proteins placed by automatic annotation (unreviewed entries).

Sub-pathway: CoA from (R)-pantothenate
Step 1 of 5: pantothenate kinase (EC 2.7.1.33). Genes: coaX (EEI45_00990, A0A3S8RKW5), coaX (EEI45_08290, A0A3S8RP34)
  (R)-pantothenate + ATP = (R)-4'-phosphopantothenate + ADP + H(+) [RHEA:16373]
Step 4 of 5: pantetheine-phosphate adenylyltransferase (EC 2.7.7.3). Genes: coaD (EEI45_04550, A0A3S8RME1)
  (R)-4'-phosphopantetheine + ATP + H(+) = 3'-dephospho-CoA + diphosphate [RHEA:19801]
Step 5 of 5: dephospho-CoA kinase (EC 2.7.1.24). Genes: coaE (EEI45_05100, A0A3Q8S7H3)
  3'-dephospho-CoA + ATP = ADP + CoA + H(+) [RHEA:18245]
